Organism: Beta vulgaris subsp. vulgaris
Source: SugarbeetCyc enzyme list, placed on PMN pathways by enzyme name (computationally predicted pathway/genome database)

Steps:
1. polyvinyl alcohol(n) + 2n oxidized c-type cytochrome => oxidized polyvinyl alcohol(n) + 2n reduced c-type cytochrome + 2n H+ (EC 1.1.2.6)
   enzyme: polyvinyl alcohol dehydrogenase, encoded by BV9_211410_KZCA, BV2_047200_TNYK, BV6_154400_IHJS
2. oxidized polyvinyl alcohol(n) + H2O => oxidized polyvinyl alcohol(n) + acetate
   no enzyme is linked to this step in the database

Genes (3): BV9_211410_KZCA, BV2_047200_TNYK, BV6_154400_IHJS

This is the pathway polyvinyl alcohol degradation

Identifier: PWY-6464
Pathway class: Alcohol Degradation
Evidence in the reference record: computational

Summary (from the reference record of this pathway):
Summary from MetaCyc:

Polyvinyl alcohol (PVA) is a water-soluble synthetic polymer that is used in paper and textile mills and in copolymers as a biodegradable segment. PVA is the only xenobiotic carbon-chain polymer that is known to be biodegradable at high molecular weights [PMID 16804170]. The pathway for its degradation has been studied in several organisms, including Brevundimonas vesicularis [PMID 820265], Alcaligenes faecalis, Pseudomonas sp. strain VM15C [PMID 16347841, 10746768] and Sphingopyxis sp. 113P3 [PMID 15817792].

The major route of polyvinyl alcohol(n) degradation involves its importation into the periplasm, where it is oxidized by polyvinyl alcohol dehydrogenase (cytochrome) to oxidized polyvinyl alcohol(n), which is then hydrolyzed by oxidized polyvinylalcohol hydrolase, releasing acetate monomers. A PVA oxidase enzyme has also been reported n earlier works [PMID 16346065, 16346711]. However, it is not clear whether this enzyme actually exists.

PVA dehydrogenase enzymes have been purified from several organisms including Sphingopyxis sp. 113P3, and all appear to be quinohaemoprotein that contain pyrroloquinoline quinone. The enzymes show a somewhat broad substrate specificity with 1, 3-diols, although PVA is the most favorable substrate.

The genes encoding these enzymes have been cloned from several organisms [PMID 16804170, 8782398, 10746768, 15817792]. In addition, the gene encoding the native cytochrome c from Sphingopyxis sp. 113P3 has been cloned and expressed in Escherichia coli. The recombinant cytochrome c was fully reduced by PVA when coupled with a catalytic amount of the recombinant PVA dehydrogenase, suggesting that the cytochrome c is the physiological primary electron acceptor for the enzyme and that PVA dehydrogenation is linked with the respiratory chain in Sphingopyxis sp. 113P3 [PMID 18343342].

In Sphingopyxis sp. 113P3 the genes encoding oxidized polyvinylalcohol hydrolase (G-11879), polyvinyl alcohol dehydrogenase (cytochrome) (G-11878) and cytochrome c (cytC) are located in a single operon on a megaplasmid. The operon is constitutively expressed, although expression is enhanced by PVA [PMID 18214469].
